Pathway: Novobiocin biosynthesis - Leptotrichia alba
KEGG pathway lala00401
Organism: Leptotrichia alba (Prokaryotes > Bacteria > Fusobacteriota > Leptotrichia)
The steps and any description are KEGG's general ones. This genome's genes are matched to them by orthology.
Only part of this genome's gene assignments is listed here.
Class: Metabolism > Biosynthesis of other secondary metabolites

[Reactions]
* L-Tyrosine <=> 3-(4-Hydroxyphenyl)pyruvate. L-Tyrosine + 2-Oxoglutarate <=> 3-(4-Hydroxyphenyl)pyruvate + L-Glutamate (R00734, EC 2.6.1.9). Catalysed by histidinol-phosphate aminotransferase: hisC (AB8B28_05775).
